Organism: Musa acuminata
Source: MapMan bin assignment (PLAZA 5.0)

Genes assigned to this bin (2):
- Ma03_g20210
- Ma09_g02280

MapMan bin: DNA damage response > base excision repair (BER) > bifunctional glycosylase-lyase and endonuclease (NTH)
Identifier: 14.5.11
Parent bin: DNA damage response > base excision repair (BER)
